CTP biosynthesis via de novo pathway in Octadecabacter arcticus 238

Class: Pyrimidine metabolism. Proteins placed by automatic annotation (unreviewed entries).

Sub-pathway: UDP from UMP (UMPK route)
Step 1 of 1: UMP kinase (EC 2.7.4.22). Genes: pyrH (OA238_c21680, M9RJ81)
  UMP + ATP = UDP + ADP [RHEA:24400]

Sub-pathway: CTP from UDP
Step 2 of 2: CTP synthase (glutamine hydrolyzing) (EC 6.3.4.2). Genes: pyrG (OA238_c07120, M9REC6)
  UTP + L-glutamine + ATP + H2O = CTP + L-glutamate + ADP + phosphate + 2 H(+) [RHEA:26426]
  UTP + NH4(+) + ATP = CTP + ADP + phosphate + 2 H(+) [RHEA:16597]
  L-glutamine + H2O = L-glutamate + NH4(+) [RHEA:15889]
